A KEGG organism pathway
Organism: Corynebacterium liangguodongii (Prokaryotes > Bacteria > Actinomycetota > Corynebacterium)
Genes are placed on KEGG's reference pathway by orthology. The organism may not use every step.

Reactions:
* Dolichyl phosphate D-mannose + [Protein]-L-serine <=> Dolichyl phosphate + G13027 (R07620, EC 2.4.1.109). Catalysed by dolichyl-phosphate-mannose-protein mannosyltransferase: C3E79_03585.

This pathway is Other types of O-glycan biosynthesis - Corynebacterium liangguodongii.
KEGG pathway clia00514
Class: Metabolism > Glycan biosynthesis and metabolism

O-linked glycosylation is the attachment of monosaccharides to the hydroxyl groups of amino acids, mostly serine and threonine, and is found in eukaryotes, archaea and bacteria. O-glycans exhibit diverse types of modifications where the innermost monosaccharide is N-acetylgalactosamine (map00512), mannose in mammals (map00515), and others (this map) including N-acetylglucosamine, fucose, glucose, galactose, mannose in yeast and arabinose in plants.
